Propanoyl-CoA degradation in Sphingomonas gilva

Class: Metabolic intermediate metabolism. Proteins placed by automatic annotation (unreviewed entries).

Sub-pathway: succinyl-CoA from propanoyl-CoA
Step 1 of 3: propionyl-CoA carboxylase (EC 6.4.1.3). Genes: D1610_03175 (A0A396RUR1)
  propanoyl-CoA + hydrogencarbonate + ATP = (S)-methylmalonyl-CoA + ADP + phosphate + H(+) [RHEA:23720]
